Organism: Oropetium thomaeum
Source: MapMan bin assignment (PLAZA 5.0)

Genes assigned to this bin (6):
Ot_Chr3_g07081, Ot_Chr3_g07082, Ot_Chr3_g11517, Ot_Chr5_g03987, Ot_Chr5_gn36294, Ot_Un210_g02978

MapMan bin: RNA biosynthesis > transcriptional regulation > AP2/ERF  transcription factor superfamily > transcription factor (AP2-RAV)
Identifier: 15.5.7.5
Parent bin: RNA biosynthesis > transcriptional regulation > AP2/ERF  transcription factor superfamily
